# Nucleotide metabolism > purines > ribonucleotide (RN) anabolism

Organism: Marchantia polymorpha
Source: MapMan bin assignment (MapMan store resource 538)

Nucleotide metabolism > purines > ribonucleotide (RN) anabolism > phosphoribosyldiphosphate 5-amidotransferase (ASE) (1):
mapoly0004s0191

Nucleotide metabolism > purines > ribonucleotide (RN) anabolism > adenylosuccinate synthetase (PUR11) (1):
mapoly0035s0034

Nucleotide metabolism > purines > ribonucleotide (RN) anabolism > glycinamide RN synthetase (GARS) (1):
mapoly0041s0149

Nucleotide metabolism > purines > ribonucleotide (RN) anabolism > glycinamide RN transformylase (PUR3) (1):
mapoly0084s0080

Nucleotide metabolism > purines > ribonucleotide (RN) anabolism > formylglycinamidine RN synthase (PUR4) (1):
- mapoly0047s0031

Nucleotide metabolism > purines > ribonucleotide (RN) anabolism > aminoimidazole RN synthetase (PUR5) (1):
mapoly0003s0273

Nucleotide metabolism > purines > ribonucleotide (RN) anabolism > aminoimidazole RN carboxylase (PUR6) (1):
- mapoly0046s0034

Nucleotide metabolism > purines > ribonucleotide (RN) anabolism > succino-aminoimidazole-carboximide RN synthetase (PUR7) (1):
mapoly0044s0034

Nucleotide metabolism > purines > ribonucleotide (RN) anabolism > adenylosuccinate lyase (PUR8) (1):
mapoly0031s0040

Nucleotide metabolism > purines > ribonucleotide (RN) anabolism > bifunctional aminoimidazole-carboximide RN transformylase and IMP cyclohydrolase (PUR9/10) (1):
mapoly0032s0021

Identifier: 6.1.1
Parent bin: Nucleotide metabolism > purines
Child terms with annotated genes: Nucleotide metabolism > purines > ribonucleotide (RN) anabolism > phosphoribosyldiphosphate 5-amidotransferase (ASE) (1); Nucleotide metabolism > purines > ribonucleotide (RN) anabolism > adenylosuccinate synthetase (PUR11) (1); Nucleotide metabolism > purines > ribonucleotide (RN) anabolism > glycinamide RN synthetase (GARS) (1); Nucleotide metabolism > purines > ribonucleotide (RN) anabolism > glycinamide RN transformylase (PUR3) (1); Nucleotide metabolism > purines > ribonucleotide (RN) anabolism > formylglycinamidine RN synthase (PUR4) (1); Nucleotide metabolism > purines > ribonucleotide (RN) anabolism > aminoimidazole RN synthetase (PUR5) (1); Nucleotide metabolism > purines > ribonucleotide (RN) anabolism > aminoimidazole RN carboxylase (PUR6) (1); Nucleotide metabolism > purines > ribonucleotide (RN) anabolism > succino-aminoimidazole-carboximide RN synthetase (PUR7) (1); Nucleotide metabolism > purines > ribonucleotide (RN) anabolism > adenylosuccinate lyase (PUR8) (1); Nucleotide metabolism > purines > ribonucleotide (RN) anabolism > bifunctional aminoimidazole-carboximide RN transformylase and IMP cyclohydrolase (PUR9/10) (1)
